Protoporphyrin-IX biosynthesis in Mangrovibacterium marinum

Class: Porphyrin-containing compound metabolism. Proteins placed by automatic annotation (unreviewed entries).

Sub-pathway: 5-aminolevulinate from L-glutamyl-tRNA(Glu)
Step 1 of 2: glutamyl-tRNA reductase (EC 1.2.1.70). Genes: hemA (C8N47_11663, A0A2T5BZ60)
  (S)-4-amino-5-oxopentanoate + tRNA(Glu) + NADP(+) = L-glutamyl-tRNA(Glu) + NADPH + H(+) [RHEA:12344]
Step 2 of 2: glutamate-1-semialdehyde 2,1-aminomutase (EC 5.4.3.8). Genes: hemL (C8N47_11659, A0A2T5BZ50)
  (S)-4-amino-5-oxopentanoate = 5-aminolevulinate [RHEA:14265]

Sub-pathway: coproporphyrinogen-III from 5-aminolevulinate
Step 1 of 4: porphobilinogen synthase (EC 4.2.1.24). Genes: C8N47_11660 (A0A2T5BZ48)
  2 5-aminolevulinate = porphobilinogen + 2 H2O + H(+) [RHEA:24064]
Step 3 of 4: uroporphyrinogen-III synthase (EC 4.2.1.75). Genes: C8N47_11661 (A0A2T5BZ45), C8N47_10680 (A0A2T5C2S1)
  hydroxymethylbilane = uroporphyrinogen III + H2O [RHEA:18965]
Step 4 of 4: uroporphyrinogen decarboxylase (EC 4.1.1.37). Genes: C8N47_11658 (A0A2T5BZ61)
  uroporphyrinogen III + 4 H(+) = coproporphyrinogen III + 4 CO2 [RHEA:19865]

Sub-pathway: protoporphyrinogen-IX from coproporphyrinogen-III (AdoMet route)
Step 1 of 1: coproporphyrinogen dehydrogenase (EC 1.3.98.3). Genes: C8N47_11379 (A0A2T5BZY8)
  coproporphyrinogen III + 2 S-adenosyl-L-methionine = protoporphyrinogen IX + 2 5'-deoxyadenosine + 2 L-methionine + 2 CO2 [RHEA:15425]
